One subsystem of phaeogem Chordaria linearis, a genome-scale metabolic model of Chordaria linearis: 5 reactions and 15 genes.

1. Nicotinate D-ribonucleotide:pyrophosphate phosphoribosyltransferase
   nicotinate + 5-phospho-α-D-ribose 1-diphosphate + ATP + H2O -> β-nicotinate D-ribonucleotide + diphosphate + ADP + phosphate  (cytosol)
   Genes: C_linearis_contig25_6310_1

2. ATP:nicotinamide-nucleotide adenylyltransferase
   β-nicotinate D-ribonucleotide + ATP + H+ -> nicotinate adenine dinucleotide + diphosphate  (cytosol)
   Genes: (C_linearis_contig1_112_1) or (C_linearis_contig23_5840_1) or (C_linearis_contig3_7515_1)

3. Deamido-NAD+:L-glutamine amido-ligase (AMP-forming)
   ATP + nicotinate adenine dinucleotide + L-glutamine + H2O -> H+ + L-glutamate + AMP + diphosphate + NAD+  (cytosol)
   Genes: C_linearis_contig42_10468_1

4. Nicotinamide ribonucleotide phosphohydrolase
   β-nicotinamide D-ribonucleotide + H2O -> phosphate + 1-(β-D ribofuranosyl)nicotinamide  (cytosol)
   Genes: (C_linearis_contig15_3262_1) or (C_linearis_contig7_14396_1) or (C_linearis_contig11_1213_1) or (C_linearis_contig19_4578_1) or (C_linearis_contig86_16228_1) or (C_linearis_contig103_855_1) or (C_linearis_contig13_2396_1) or (C_linearis_contig12_1936_1) or (C_linearis_contig100_686_1)

5. N-Ribosylnicotinamide ribohydrolase
   1-(β-D ribofuranosyl)nicotinamide + H2O -> D-ribofuranose + nicotinamide + H+  (cytosol)
   Genes: C_linearis_contig8_15836_1

Subsystem: pyridine nucleotide cycling (plants)